A KEGG organism pathway
Organism: Cloacibacillus porcorum (Prokaryotes > Bacteria > Synergistota > Cloacibacillus)
The steps and any description are KEGG's general ones. This genome's genes are matched to them by orthology.

Reaction sequence 1:
Step 1: L-Glutamine => Carbamoyl phosphate. 2 ATP + L-Glutamine + HCO3- + H2O <=> 2 ADP + Orthophosphate + L-Glutamate + Carbamoyl phosphate (R00575, EC 6.3.5.5). Catalysed by carbamoyl-phosphate synthase large subunit: BED41_05280; carbamoyl-phosphate synthase small subunit: BED41_05275.
Step 2: Carbamoyl phosphate => N-Carbamoyl-L-aspartate. Carbamoyl phosphate + L-Aspartate <=> Orthophosphate + N-Carbamoyl-L-aspartate (R01397, EC 2.1.3.2). Catalysed by aspartate carbamoyltransferase catalytic subunit: BED41_09910, BED41_14275.
Step 3: N-Carbamoyl-L-aspartate <=> (S)-Dihydroorotate. (S)-Dihydroorotate + H2O <=> N-Carbamoyl-L-aspartate (R01993, EC 3.5.2.3). Catalysed by dihydroorotase: BED41_09905.
Step 4: (S)-Dihydroorotate <=> Orotate. (S)-Dihydroorotate + NAD+ <=> Orotate + H+ + NADH (R01869, EC 1.3.1.14). Catalysed by dihydroorotate dehydrogenase electron transfer subunit: BED41_10715; dihydroorotate dehydrogenase (NAD+) catalytic subunit: BED41_10710.
Step 5: Orotate + 5-Phospho-alpha-D-ribose 1-diphosphate <=> Orotidine 5'-phosphate. Orotidine 5'-phosphate + Diphosphate <=> Orotate + 5-Phospho-alpha-D-ribose 1-diphosphate (R01870, EC 2.4.2.10). Catalysed by orotate phosphoribosyltransferase: BED41_09895.
Step 6: Orotidine 5'-phosphate => UMP. Orotidine 5'-phosphate <=> UMP + CO2 (R00965, EC 4.1.1.23). Catalysed by orotidine-5'-phosphate decarboxylase: BED41_09900.

Reaction sequence 2 (genes listed for only part of it):
Step 1: UDP => dUDP. dUDP + Thioredoxin disulfide + H2O <=> Thioredoxin + UDP (R02018, EC 1.17.4.1). Catalysed by ribonucleoside-diphosphate reductase alpha chain: BED41_02305.
Step 2: dUDP <=> dUTP. Reaction R02331. No gene is listed for this step.
Step 3: dUTP => dUMP. dUTP + H2O <=> dUMP + Diphosphate (R02100, EC 3.6.1.23). Catalysed by dUTP diphosphatase: BED41_10275.
Step 4: dUMP => dTMP. 5,10-Methylenetetrahydrofolate + dUMP + NADPH + H+ <=> Tetrahydrofolate + dTMP + NADP+ (R06613, EC 2.1.1.148). Catalysed by thymidylate synthase (FAD): BED41_06550.
Step 5: dTMP => dTDP. ATP + dTMP <=> ADP + dTDP (R02094, EC 2.7.4.9). Catalysed by dTMP kinase: BED41_09540.
Step 6: dTDP <=> dTTP. Reaction R02093. No gene is listed for this step.

Reaction sequence 3 (genes listed for only part of it):
Step 1: UMP <=> UDP. ATP + UMP <=> ADP + UDP (R00158, EC 2.7.4.22). Catalysed by uridylate kinase: BED41_09935.
Step 2: UDP <=> UTP. Reaction R00156. No gene is listed for this step.
Step 3: UTP => CTP. ATP + UTP + Ammonia <=> ADP + Orthophosphate + CTP (R00571, EC 6.3.4.2). Catalysed by CTP synthase: BED41_06995. Alternatively: ATP + UTP + L-Glutamine + H2O <=> ADP + Orthophosphate + CTP + L-Glutamate (R00573, EC 6.3.4.2). Catalysed by CTP synthase: BED41_06995.
Step 4: CTP <=> CDP. Reaction R00570. No gene is listed for this step.

Further reactions:
Uracil <=> 5,6-Dihydrouracil. 5,6-Dihydrouracil + NAD+ <=> Uracil + NADH + H+ (R00977, EC 1.3.1.1). Catalysed by dihydropyrimidine dehydrogenase (NAD+) subunit PreA: BED41_04640, BED41_04860.
5,6-Dihydrouracil <=> 3-Ureidopropionate. 5,6-Dihydrouracil + H2O <=> 3-Ureidopropionate (R02269, EC 3.5.2.2). Catalysed by dihydropyrimidinase: BED41_00905, BED41_13000.
Thymine <=> (R)-5,6-Dihydrothymine. (R)-5,6-Dihydrothymine + NAD+ <=> Thymine + NADH + H+ (R11026, EC 1.3.1.1). Catalysed by dihydropyrimidine dehydrogenase (NAD+) subunit PreA: BED41_04640, BED41_04860.
(R)-5,6-Dihydrothymine <=> (R)-3-Ureidoisobutyrate. (R)-5,6-Dihydrothymine + H2O <=> (R)-3-Ureidoisobutyrate (R03055, EC 3.5.2.2). Catalysed by dihydropyrimidinase: BED41_00905, BED41_13000.
Uracil => UMP. UMP + Diphosphate <=> Uracil + 5-Phospho-alpha-D-ribose 1-diphosphate (R00966, EC 2.4.2.9). Catalysed by uracil phosphoribosyltransferase: BED41_08020; pyrimidine operon attenuation protein / uracil phosphoribosyltransferase: BED41_09915.
UMP => Uridine. UMP + H2O <=> Uridine + Orthophosphate (R00963, EC 3.1.3.5). Catalysed by 5'/3'-nucleotidase: BED41_10830; 5'-nucleotidase / UDP-sugar diphosphatase: BED41_12065.
Uridine => UMP. ATP + Uridine <=> ADP + UMP (R00964, EC 2.7.1.48). Catalysed by uridine kinase: BED41_14655.
Uridine => UMP. UTP + Uridine <=> UDP + UMP (R00967). Catalysed by uridine kinase: BED41_14655.
Uridine => UMP. GTP + Uridine <=> GDP + UMP (R00968, EC 2.7.1.48). Catalysed by uridine kinase: BED41_14655.
Uridine => UMP. ITP + Uridine <=> IDP + UMP (R00970). Catalysed by uridine kinase: BED41_14655.
Uridine <=> Uracil. Uridine + Orthophosphate <=> Uracil + alpha-D-Ribose 1-phosphate (R01876, EC 2.4.2.2). Catalysed by pyrimidine-nucleoside phosphorylase: BED41_09585; purine/pyrimidine-nucleoside phosphorylase: BED41_02915, BED41_04390.
Uridine => UMP. dGTP + Uridine <=> dGDP + UMP (R01880). Catalysed by uridine kinase: BED41_14655.
Uridine => UMP. dTTP + Uridine <=> dTDP + UMP (R02097). Catalysed by uridine kinase: BED41_14655.
Uridine => UMP. dCTP + Uridine <=> dCDP + UMP (R02327). Catalysed by uridine kinase: BED41_14655.
Uridine => UMP. dUTP + Uridine <=> dUDP + UMP (R02332). Catalysed by uridine kinase: BED41_14655.
dUMP => dUDP. ATP + dUMP <=> ADP + dUDP (R02098, EC 2.7.4.9). Catalysed by dTMP kinase: BED41_09540.
dUMP => Deoxyuridine. dUMP + H2O <=> Deoxyuridine + Orthophosphate (R02102, EC 3.1.3.5). Catalysed by 5'/3'-nucleotidase: BED41_10830; 5'-nucleotidase / UDP-sugar diphosphatase: BED41_12065.
Deoxyuridine <=> Uracil. Deoxyuridine + Orthophosphate <=> Uracil + 2-Deoxy-D-ribose 1-phosphate (R02484, EC 2.4.2.2). Catalysed by pyrimidine-nucleoside phosphorylase: BED41_09585.
dTMP => Thymidine. dTMP + H2O <=> Thymidine + Orthophosphate (R01569, EC 3.1.3.5). Catalysed by 5'/3'-nucleotidase: BED41_10830; 5'-nucleotidase / UDP-sugar diphosphatase: BED41_12065.
Thymidine <=> Thymine + 2-Deoxy-D-ribose 1-phosphate. Thymidine + Orthophosphate <=> Thymine + 2-Deoxy-D-ribose 1-phosphate (R01570, EC 2.4.2.2). Catalysed by pyrimidine-nucleoside phosphorylase: BED41_09585; purine/pyrimidine-nucleoside phosphorylase: BED41_02915, BED41_04390.
dTTP => dTMP. dTTP + H2O <=> dTMP + Diphosphate (R11323, EC 3.6.1.9, 3.6.1.-). Catalysed by nucleoside triphosphate diphosphatase: BED41_06715; nucleoside triphosphate pyrophosphatase: BED41_08610.
UTP => UMP. UTP + H2O <=> UMP + Diphosphate (R00662, EC 3.6.1.9, 3.6.1.-). Catalysed by nucleoside triphosphate diphosphatase: BED41_06715; nucleoside triphosphate pyrophosphatase: BED41_08610.
UTP => dUTP. UTP + Formate <=> dUTP + CO2 + H2O (R11635, EC 1.1.98.6). Catalysed by ribonucleoside-triphosphate reductase (formate): BED41_03665.
CTP => CMP. CTP + H2O <=> CMP + Diphosphate (R00515, EC 3.6.1.9, 3.6.1.-). Catalysed by nucleoside triphosphate diphosphatase: BED41_06715; nucleoside triphosphate pyrophosphatase: BED41_08610.
Cytosine => Uracil. Cytosine + H2O <=> Uracil + Ammonia (R00974, EC 3.5.4.1). Catalysed by cytosine/creatinine deaminase: BED41_09815.
Cytosine <=> Cytidine. Cytidine + Orthophosphate <=> Cytosine + alpha-D-Ribose 1-phosphate (R02296, EC 2.4.2.2). Catalysed by pyrimidine-nucleoside phosphorylase: BED41_09585; purine/pyrimidine-nucleoside phosphorylase: BED41_02915, BED41_04390.
Cytidine => CMP. ATP + Cytidine <=> ADP + CMP (R00513, EC 2.7.1.48). Catalysed by uridine kinase: BED41_14655.
CMP => Cytidine. CMP + H2O <=> Cytidine + Orthophosphate (R00511, EC 3.1.3.5). Catalysed by 5'/3'-nucleotidase: BED41_10830; 5'-nucleotidase / UDP-sugar diphosphatase: BED41_12065.
Cytidine => CMP. UTP + Cytidine <=> UDP + CMP (R00516). Catalysed by uridine kinase: BED41_14655.
CMP <=> CDP. ATP + CMP <=> ADP + CDP (R00512, EC 2.7.4.25). Catalysed by CMP/dCMP kinase: BED41_10705.
CDP => dCDP. dCDP + Thioredoxin disulfide + H2O <=> Thioredoxin + CDP (R02024, EC 1.17.4.1). Catalysed by ribonucleoside-diphosphate reductase alpha chain: BED41_02305.
dCMP => dUMP. dCMP + H2O <=> dUMP + Ammonia (R01663, EC 3.5.4.12). Catalysed by dCMP deaminase: BED41_15070.
dCMP => Deoxycytidine. dCMP + H2O <=> Deoxycytidine + Orthophosphate (R01664, EC 3.1.3.5). Catalysed by 5'/3'-nucleotidase: BED41_10830; 5'-nucleotidase / UDP-sugar diphosphatase: BED41_12065.
dCMP <=> dCDP. ATP + dCMP <=> ADP + dCDP (R01665, EC 2.7.4.25). Catalysed by CMP/dCMP kinase: BED41_10705.
Deoxycytidine => Deoxyuridine. Deoxycytidine + H2O <=> Deoxyuridine + Ammonia (R02485, EC 3.5.4.5). Catalysed by cytidine deaminase: BED41_06740, BED41_12055.
Cytidine => CMP. GTP + Cytidine <=> GDP + CMP (R00517, EC 2.7.1.48). Catalysed by uridine kinase: BED41_14655.
Cytidine => CMP. dATP + Cytidine <=> dADP + CMP (R01548). Catalysed by uridine kinase: BED41_14655.
Cytidine => Uridine. Cytidine + H2O <=> Uridine + Ammonia (R01878, EC 3.5.4.5). Catalysed by cytidine deaminase: BED41_06740, BED41_12055.
Cytidine => CMP. dGTP + Cytidine <=> dGDP + CMP (R02091). Catalysed by uridine kinase: BED41_14655.
Cytidine => CMP. dCTP + Cytidine <=> dCDP + CMP (R02371). Catalysed by uridine kinase: BED41_14655.
Cytidine => CMP. dUTP + Cytidine <=> dUDP + CMP (R02372). Catalysed by uridine kinase: BED41_14655.
CTP => dCTP. CTP + Formate <=> dCTP + CO2 + H2O (R11636, EC 1.1.98.6). Catalysed by ribonucleoside-triphosphate reductase (formate): BED41_03665.
5-Methylcytosine => Thymine. 5-Methylcytosine + H2O <=> Thymine + Ammonia (R01411, EC 3.5.4.1). Catalysed by cytosine/creatinine deaminase: BED41_09815.
2',3'-Cyclic UMP => 3'-UMP. 2',3'-Cyclic UMP + H2O <=> 3'-UMP (R03538, EC 3.1.4.16). Catalysed by 2',3'-cyclic-nucleotide 2'-phosphodiesterase: BED41_12525.
3'-UMP => Uridine. 3'-UMP + H2O <=> Uridine + Orthophosphate (R01877, EC 3.1.3.6). Catalysed by 5'/3'-nucleotidase: BED41_10830.
2',3'-Cyclic CMP => 3'-CMP. 2',3'-Cyclic CMP + H2O <=> 3'-CMP (R03929, EC 3.1.4.16). Catalysed by 2',3'-cyclic-nucleotide 2'-phosphodiesterase: BED41_12525.
3'-CMP => Cytidine. 3'-CMP + H2O <=> Cytidine + Orthophosphate (R02370, EC 3.1.3.6). Catalysed by 5'/3'-nucleotidase: BED41_10830.

Compounds on the reference map, across all species:
UDP; DNA; RNA; CMP; CTP; L-Glutamine; UTP; Urea; beta-Alanine; UMP; Uracil; CDP; 5-Phospho-alpha-D-ribose 1-diphosphate; Carbamoyl phosphate; Thymine; Thymidine; 3-Oxopropanoate; dCMP; Orotate; Uridine; (S)-Dihydroorotate; dTDP; dTMP; dUMP; Cytosine; Malonate; 5,6-Dihydrouracil; N-Carbamoyl-L-aspartate; dCTP; dTTP; dUTP; Cytidine; Deoxyuridine; 2-Deoxy-D-ribose 1-phosphate; dCDP; Barbiturate; Deoxycytidine; 3',5'-Cyclic CMP; 3-Hydroxypropanoate; Orotidine 5'-phosphate; Pseudouridine 5'-phosphate; (R)-3-Amino-2-methylpropanoate; dUDP; 3'-UMP; Carbamate; Pseudouridine; Methylmalonate; 2',3'-Cyclic CMP; 2',3'-Cyclic UMP; 5-Methylcytosine; 3-Ureidopropionate; 5-Hydroxymethyldeoxycytidylate; 5-Methylbarbiturate; 3'-CMP; P1,P4-Bis(5'-uridyl) tetraphosphate; 2'-Deoxy-5-hydroxymethylcytidine-5'-diphosphate; 2'-Deoxy-5-hydroxymethylcytidine-5'-triphosphate; 3-Oxo-3-ureidopropanoate; (Z)-3-Ureidoacrylate peracid; (Z)-3-Peroxyaminoacrylate; Aminoacrylate; Ureidoacrylate; 3-Oxo-3-ureidoisobutyrate; (R)-5,6-Dihydrothymine; (R)-3-Ureidoisobutyrate; 3',5'-Cyclic UMP

The pathway described above: Pyrimidine metabolism - Cloacibacillus porcorum
KEGG pathway cpor00240
Class: Metabolism > Nucleotide metabolism

Related pathways:
Pentose phosphate pathway; Arginine biosynthesis; Alanine, aspartate and glutamate metabolism; Valine, leucine and isoleucine degradation; beta-Alanine metabolism
